pyrimidine salvage pathway

Organism: Solanum pennellii
Source: SpennelliiCyc enzyme list, placed on PMN pathways by enzyme name (computationally predicted pathway/genome database)

Reactions in order:
1. uridine + H2O => D-ribofuranose + uracil (EC 3.2.2.3; URIDINE-NUCLEOSIDASE-RXN)
   enzyme: uridine nucleosidase, encoded by Sopen09g004450, Sopen10g032900, Sopen05g017110
   follows step 3
2. 5-phospho-α-D-ribose 1-diphosphate + uracil => diphosphate + UMP (EC 2.4.2.9; URACIL-PRIBOSYLTRANS-RXN)
   enzyme: uracil phosphoribosyltransferase, encoded by Sopen02g017000, Sopen07g034080, Sopen09g006020, Sopen10g001830, Sopen06g024100
3. UMP + H2O => uridine + phosphate (EC 3.1.3.5; RXNQT-4150)
   no enzyme is linked to this step in the database
   follows step 4
4. uridine + GTP => H+ + UMP + GDP (EC 2.7.1.48; URKI-RXN)
   no enzyme is linked to this step in the database

Genes (8): Sopen09g004450, Sopen10g032900, Sopen05g017110, Sopen02g017000, Sopen07g034080, Sopen09g006020, Sopen10g001830, Sopen06g024100

Identifier: PWYQT-4445
Pathway class: Pyrimidine Nucleotide Biosynthesis
Linked pathways: 5-phospho-α-D-ribose 1-diphosphate -> PRPP biosynthesis; UMP -> UMP biosynthesis I

Summary (from the reference record of this pathway):
General background: Pyrimidine nucleotide are essential compounds required in a plethora of metabolic events that ensure normal growth, development and reproduction of plants [PMID 16669783]. As true for the nucleotides fabricated in the superpathway of purine nucleotides de novo biosynthesis I pyrimidines are produced in a energy consuming biosynthetic pathway (see UMP biosynthesis), hence plants have developed ways to recycle nucleosides and components in metabolic low-cost pathways such as in the pyrimidine salvage pathway (this pathway). It appears that a tight correlation exists in plants which connects pyrimidine de novo biosynthesis and salvage pathway in a coordinately regulated manner [PMID 15820655]. When cells are at rest the demand for nucleotides can be generally satisfied by reusing preformed nucleosides and bases through the corresponding salvage pathways. It has also been reported that in time of high requisition such as germination, pollen tube growth, flowering, and seed set the salvage pathway appears to be the preferred source for nucleotide production during the first few hours which only later on switches over to the de novo biosynthesis of pyrimidine nucleotides [PMID 14977572]. About the pathway: Uridine 5'-monophosphate (UMP) is the end product of the de novo biosynthesis. UMP can be recycled via two compounds involved in pyrimidine metabolism, i.e. the base uracil and the nucleoside uridine. Uracil is the only base that can be directly reused whereas pyrimidine nucleosides such as uridine and cytidine are restored to their corresponding nucleotides UMP and CMP, respectively [PMID 5075284]. The only enzyme that has been functionally characterized in the Arabidopsis pathway is the bi-functional uridine kinase/ uracil phosphoribosyltransferase (AtUK/UPRT1). The uridine kinase activity was found in the N-terminal region of the gene whereas the uracil phosphoribosyltransferase activity was located in the C-terminal region. The molecular function of UK, i.e. catalyzing the formation of uridine 5'-monophosphate (UMP) from uridine and adenine 5'-triphosphate (ATP) and UPRT, i.e. catalyzing the formation of UMP from uracil and phosphoribosyl-α-1-pyrophosphate (PRPP), respectively was confirmed in mutants and double mutants of E. coli [PMID 17143579]. It has been shown that certain enzymes involved in salvage pathways e.g. uracil phosphoribosyltransferase (UPRT) exist in small gene families in plants with the isoforms being differentially expressed either in the cytosol or plastids [PMID 15806101] [PMID 14593172]. The two other enzymes of the Arabidopsis pyrimidine salvage pathway, i.e. the pyrimidin specific 5'-nucleotidase (EC 3.1.3.5) and the uridine nucleosidase (EC 3.2.2.3) have not yet been cloned and remain to be characterized.
